Histidine metabolism - Pseudomonas phenolilytica
KEGG pathway pphn00340
Organism: Pseudomonas phenolilytica (Prokaryotes > Bacteria > other Gammaproteobacteria > Pseudomonas)
Derived from the reference map by orthology, which does not show that the pathway is active here.
Class: Metabolism > Amino acid metabolism

## Histidine biosynthesis, PRPP => histidine (module M00026, complete in this genome)
Step 1: 5-Phospho-alpha-D-ribose 1-diphosphate <=> 1-(5-Phospho-D-ribosyl)-ATP. 1-(5-Phospho-D-ribosyl)-ATP + Diphosphate <=> ATP + 5-Phospho-alpha-D-ribose 1-diphosphate (R01071, EC 2.4.2.17). Catalysed by ATP phosphoribosyltransferase: HU825_09240; ATP phosphoribosyltransferase regulatory subunit: HU825_02350.
Step 2: 1-(5-Phospho-D-ribosyl)-ATP => Phosphoribosyl-AMP. 1-(5-Phospho-D-ribosyl)-ATP + H2O <=> Phosphoribosyl-AMP + Diphosphate (R04035, EC 3.6.1.31). Catalysed by phosphoribosyl-ATP pyrophosphohydrolase: HU825_03595.
Step 3: Phosphoribosyl-AMP => 5-(5-Phospho-D-ribosylaminoformimino)-1-(5-phosphoribosyl)-imidazole-4-carboxamide. Phosphoribosyl-AMP + H2O <=> 5-(5-Phospho-D-ribosylaminoformimino)-1-(5-phosphoribosyl)-imidazole-4-carboxamide (R04037, EC 3.5.4.19). Catalysed by phosphoribosyl-AMP cyclohydrolase: hisI (HU825_03590).
Step 4: 5-(5-Phospho-D-ribosylaminoformimino)-1-(5-phosphoribosyl)-imidazole-4-carboxamide <=> N-(5'-Phospho-D-1'-ribulosylformimino)-5-amino-1-(5''-phospho-D-ribosyl)-4-imidazolecarboxamide (R04640, EC 5.3.1.16). Catalysed by phosphoribosylformimino-5-aminoimidazole carboxamide ribotide isomerase: hisA (HU825_04170).
Step 5: N-(5'-Phospho-D-1'-ribulosylformimino)-5-amino-1-(5''-phospho-D-ribosyl)-4-imidazolecarboxamide => D-erythro-1-(Imidazol-4-yl)glycerol 3-phosphate. N-(5'-Phospho-D-1'-ribulosylformimino)-5-amino-1-(5''-phospho-D-ribosyl)-4-imidazolecarboxamide + L-Glutamine <=> D-erythro-1-(Imidazol-4-yl)glycerol 3-phosphate + 1-(5'-Phosphoribosyl)-5-amino-4-imidazolecarboxamide + L-Glutamate (R04558, EC 4.3.2.10). Catalysed by imidazole glycerol-phosphate synthase subunit HisF: hisF (HU825_04165); imidazole glycerol-phosphate synthase subunit HisH: hisH (HU825_04180).
Step 6: D-erythro-1-(Imidazol-4-yl)glycerol 3-phosphate => 3-(Imidazol-4-yl)-2-oxopropyl phosphate. D-erythro-1-(Imidazol-4-yl)glycerol 3-phosphate <=> 3-(Imidazol-4-yl)-2-oxopropyl phosphate + H2O (R03457, EC 4.2.1.19). Catalysed by imidazoleglycerol-phosphate dehydratase: hisB (HU825_04185).
Step 7: 3-(Imidazol-4-yl)-2-oxopropyl phosphate <=> L-Histidinol phosphate. L-Histidinol phosphate + 2-Oxoglutarate <=> 3-(Imidazol-4-yl)-2-oxopropyl phosphate + L-Glutamate (R03243, EC 2.6.1.9). Catalysed by histidinol-phosphate aminotransferase: HU825_13915, HU825_09250.
Step 8: L-Histidinol phosphate => L-Histidinol. Reaction R03013. No gene is listed for this step.
Step 9: L-Histidinol => L-Histidinal. L-Histidinol + NAD+ <=> L-Histidinal + NADH + H+ (R03012, EC 1.1.1.23). Catalysed by histidinol dehydrogenase: hisD (HU825_09245).
Step 10: L-Histidinal => L-Histidine. L-Histidinal + H2O + NAD+ <=> L-Histidine + NADH + H+ (R01163, EC 1.1.1.23). Catalysed by histidinol dehydrogenase: hisD.

## Further reactions
* L-Histidine => Hercynine. L-Histidine + 3 S-Adenosyl-L-methionine + H+ <=> Hercynine + 3 S-Adenosyl-L-homocysteine (R01169, EC 2.1.1.44). Catalysed by L-histidine Nalpha-methyltransferase: egtD (HU825_11910).

## Modules complete in this genome
* Histidine biosynthesis, PRPP => histidine (M00026)
